L-arginine biosynthesis in Neisseria flavescens NRL30031/H210

Class: Amino-acid biosynthesis. Proteins placed by automatic annotation (unreviewed entries).

Sub-pathway: N(2)-acetyl-L-ornithine from L-glutamate
Step 1 of 4: amino-acid N-acetyltransferase (EC 2.3.1.1). Genes: argA (NEIFLAOT_02545, C0ERE3)
  L-glutamate + acetyl-CoA = N-acetyl-L-glutamate + CoA + H(+) [RHEA:24292]
Step 1 of 4: amino-acid N-acetyltransferase (EC 2.3.1.1); glutamate N-acetyltransferase (EC 2.3.1.35). Genes: argJ (NEIFLAOT_02281, C0EQN7)
  L-glutamate + acetyl-CoA = N-acetyl-L-glutamate + CoA + H(+) [RHEA:24292]
  N(2)-acetyl-L-ornithine + L-glutamate = N-acetyl-L-glutamate + L-ornithine [RHEA:15349]
Step 3 of 4: N-acetyl-gamma-glutamyl-phosphate reductase (EC 1.2.1.38). Genes: argC (NEIFLAOT_01059, C0EM93)
  N-acetyl-L-glutamate 5-semialdehyde + phosphate + NADP(+) = N-acetyl-L-glutamyl 5-phosphate + NADPH + H(+) [RHEA:21588]
Step 4 of 4: acetylornithine transaminase (EC 2.6.1.11). Genes: argD (NEIFLAOT_00903, C0ELU1)
  N(2)-acetyl-L-ornithine + 2-oxoglutarate = N-acetyl-L-glutamate 5-semialdehyde + L-glutamate [RHEA:18049]

Sub-pathway: carbamoyl phosphate from bicarbonate
Step 1 of 1: carbamoyl-phosphate synthase (glutamine-hydrolyzing) (EC 6.3.5.5); carbamoyl-phosphate synthase (ammonia) (EC 6.3.4.16). Genes: carB (NEIFLAOT_01142, C0EMH1)
  hydrogencarbonate + L-glutamine + 2 ATP + H2O = carbamoyl phosphate + L-glutamate + 2 ADP + phosphate + 2 H(+) [RHEA:18633]
  hydrogencarbonate + NH4(+) + 2 ATP = carbamoyl phosphate + 2 ADP + phosphate + 2 H(+) [RHEA:18029]

Sub-pathway: L-arginine from L-ornithine and carbamoyl phosphate
Step 1 of 3: ornithine carbamoyltransferase (EC 2.1.3.3). Genes: argF (NEIFLAOT_00375, C0EKD1)
  carbamoyl phosphate + L-ornithine = L-citrulline + phosphate + H(+) [RHEA:19513]
Step 2 of 3: argininosuccinate synthase (EC 6.3.4.5). Genes: argG (NEIFLAOT_01906, C0EPL6)
  L-citrulline + L-aspartate + ATP = 2-(N(omega)-L-arginino)succinate + AMP + diphosphate + H(+) [RHEA:10932]
Step 3 of 3: argininosuccinate lyase (EC 4.3.2.1). Genes: argH (NEIFLAOT_00831, C0ELM6)
  2-(N(omega)-L-arginino)succinate = fumarate + L-arginine [RHEA:24020]
